L-tryptophan degradation via kynurenine pathway in Streptomyces abyssalis

Class: Amino-acid degradation. Proteins placed by automatic annotation (unreviewed entries).

Sub-pathway: L-kynurenine from L-tryptophan
Step 1 of 2: tryptophan 2,3-dioxygenase (EC 1.13.11.11). Genes: kynA (AN215_10965, A0A1E7JPC5)
  L-tryptophan + O2 = N-formyl-L-kynurenine [RHEA:24536]
